Pathway: VEGF signaling pathway - Passer montanus (Eurasian tree sparrow)
KEGG pathway pmoa04370
Organism: Passer montanus (Eurasian tree sparrow) (Eukaryotes > Animals > Birds > Passeriformes)
The steps and any description are KEGG's general ones. This genome's genes are matched to them by orthology.
Class: Environmental Information Processing > Signal transduction

Interactions and regulation (reference wiring, genes placed by orthology)
Key: -> activation, -| inhibition, => induced expression, =| repressed expression, --- binding, -+- dissociation, ..> indirect effect, -/- lost interaction, ... state change.
VEGFA -> KDR
KDR -> PLCG1/PLCG2/120504669 [PLCG1]
PLCG1/PLCG2/120504669 [PLCG1] -> PRKCA via Diacylglycerol

Genes
VEGFA (120496878): vascular endothelial growth factor [K05448]
KDR (120497438): vascular endothelial growth factor receptor 2 [K05098; EC 2.7.10.1]
120504669: 1-phosphatidylinositol 4,5-bisphosphate phosphodiesterase gamma-1-like [K01116; EC 3.1.4.11]
PLCG1 (120511282): 1-phosphatidylinositol 4,5-bisphosphate phosphodiesterase gamma-1 isoform X1 [K01116; EC 3.1.4.11]
PLCG2 (120508082): 1-phosphatidylinositol 4,5-bisphosphate phosphodiesterase gamma-2 [K05859; EC 3.1.4.11]
PRKCA (120505424): protein kinase [K02677; EC 2.7.11.13]
